Protein translocation > nucleus > nucleocytoplasmic transport > nuclear pore complex (NPC) > nuclear basket > nucleoporin (NUP1/NUP136)
Cucumis sativus L., MapMan bin assignment (PLAZA 5.0)

Identifier: 23.5.1.1.5.3
Parent bin: Protein translocation > nucleus > nucleocytoplasmic transport > nuclear pore complex (NPC) > nuclear basket

Genes assigned to this bin (2):
- CsaV3_5G035150
- CsaV3_6G004440
